Pathway: beta-Lactam resistance - Denitrobacterium detoxificans
KEGG pathway ddt01501
Organism: Denitrobacterium detoxificans (Prokaryotes > Bacteria > Actinomycetota > Denitrobacterium)
Derived from the reference map by orthology, which does not show that the pathway is active here.
Class: Human Diseases > Drug resistance: antimicrobial

## Interactions and regulation (reference wiring, genes placed by orthology)
* beta-Lactam antibiotics inhibits AAY81_06510 [mrdA] and AAY81_06980 [ftsI].

## Genes
* AAY81_06510: hypothetical protein [K05515; EC 3.4.16.4]
* AAY81_06980: peptidoglycan glycosyltransferase [K03587; EC 3.4.16.4]
